L-histidine degradation into L-glutamate in Pseudomonas syringae pv. coryli

Class: Amino-acid degradation. Proteins placed by automatic annotation (unreviewed entries).

Sub-pathway: N-formimidoyl-L-glutamate from L-histidine
Step 1 of 3: histidine ammonia-lyase (EC 4.3.1.3). Genes: hutH (ALO75_02050, A0A0P9MWH3)
  L-histidine = trans-urocanate + NH4(+) [RHEA:21232]
Step 2 of 3: urocanate hydratase (EC 4.2.1.49). Genes: ALO75_101342 (A0A0P9MMP6)
  4-imidazolone-5-propanoate = trans-urocanate + H2O [RHEA:13101]
Step 3 of 3: imidazolonepropionase (EC 3.5.2.7). Genes: hutI (ALO75_02052, A0A0P9SDZ2)
  4-imidazolone-5-propanoate + H2O = N-formimidoyl-L-glutamate [RHEA:23660]
